L-serine biosynthesis in Dictyobacter kobayashii

Class: Amino-acid biosynthesis. Proteins placed by automatic annotation (unreviewed entries).

Sub-pathway: L-serine from 3-phospho-D-glycerate
Step 1 of 3: phosphoglycerate dehydrogenase (EC 1.1.1.95); 2-oxoglutarate reductase (EC 1.1.1.399). Genes: KDK_44620 (A0A402ANJ3)
  (2R)-3-phosphoglycerate + NAD(+) = 3-phosphooxypyruvate + NADH + H(+) [RHEA:12641]
  (R)-2-hydroxyglutarate + NAD(+) = 2-oxoglutarate + NADH + H(+) [RHEA:49612]
